MapMan bin: Phytohormone action > brassinosteroid > biosynthesis > steroid 3-dehydrogenase (CPD)
Species: Eragrostis curvula
Database: MapMan bin assignment (PLAZA 5.0)
Identifier: 11.3.1.2
Parent bin: Phytohormone action > brassinosteroid > biosynthesis

Genes assigned to this bin (3):
- EJB05_02204
- EJB05_29617
- EJB05_55045
